Organism: Cohaesibacter ES.047, genome GCF_900215505.1 (Alphaproteobacteria); 1 of 7 orthologous groups of one pathway present.

- DotG, Type IVB secretion/DNA transfer system protein DotG/IcmE, contains pentapeptide repeats (COG1357): CPH65_RS11080 (WP_096173525.1, 419 aa), CPH65_RS20140 (WP_096175506.1, 114 aa)
Not found in this genome: DotC (COG6034), DotD (COG6035), DotE (COG6036), DotF (COG6037), DotH (COG6038), DotN (COG6039)

Pathway or system: Type IVB secretion/DNA transfer system.
